EMBL GEMs Mycoplasma arginini HAZ145 1: Methionine Metabolism
Organism: Mycoplasma arginini HAZ145 1
9 reactions and 2 genes.
The model file names no subsystems; reactions are grouped by the subsystem or pathway that their identifiers have in BiGG, VMH, KEGG or MetaCyc, so a group may be only a fragment of its pathway.

1. Adenosylhomocysteinase, EC 3.3.1.1
   S-Adenosyl-L-homocysteine + H2O <=> Adenosine + L-Homocysteine  (cytosol)

2. Methionine synthase, EC 2.1.1.13
   5-Methyltetrahydrofolate + L-Homocysteine => H+ + L-Methionine + 5,6,7,8-Tetrahydrofolate  (cytosol)

3. Methionine adenosyltransferase, EC 2.5.1.6
   ATP + H2O + L-Methionine => S-Adenosyl-L-methionine + Phosphate + Diphosphate  (cytosol)
   Genes: metK

4. Methionine oxidation (spontaneous)
   Hydrogen peroxide + L-Methionine => H2O + L-Methionine Sulfoxide  (cytosol)
   Genes: none (spontaneous)

5. L-methionine-S-oxide reductase, EC 1.8.4.14
   L-Methionine Sulfoxide + Reduced thioredoxin => H2O + L-Methionine + Oxidized thioredoxin  (cytosol)
   Genes: msrA

6. Methionine oxidation 2 (spontaneous)
   Hydrogen peroxide + L-Methionine => H2O + L-methionine-R-sulfoxide  (cytosol)
   Genes: none (spontaneous)

7. L-methionine-R-sulfoxide reductase, EC 1.8.4.14
   L-methionine-R-sulfoxide + Reduced thioredoxin => H2O + L-Methionine + Oxidized thioredoxin  (cytosol)
   Genes: msrA

8. Cystathionine g lyase, EC 4.4.1.1
   L-Cystathionine + H2O => 2-Oxobutanoate + L-Cysteine + Ammonium  (cytosol)

9. Cystathionine b-lyase, EC 4.4.1.8
   L-Cystathionine + H2O => L-Homocysteine + Ammonium + Pyruvate  (cytosol)